A KEGG organism pathway
Organism: Thermococcus celer (Prokaryotes > Archaea > Methanobacteriota > Thermococcus)
Projected from a reference pathway through KEGG orthologs, so not all of it need apply to this organism.
Only part of this genome's gene assignments is listed here.

Reactions:
* beta-Alanine <=> 3-Oxopropanoate. beta-Alanine + 2-Oxoglutarate <=> 3-Oxopropanoate + L-Glutamate (R00908, EC 2.6.1.19). Catalysed by 4-aminobutyrate aminotransferase: A3L02_02645, A3L02_06955, A3L02_07860.
* beta-Alanine => D-4'-Phosphopantothenate. ATP + (R)-4-Phosphopantoate + beta-Alanine <=> AMP + Diphosphate + D-4'-Phosphopantothenate (R09379, EC 6.3.2.36). Catalysed by 4-phosphopantoate---beta-alanine ligase: A3L02_04320.
* L-Aspartate => beta-Alanine. L-Aspartate <=> beta-Alanine + CO2 (R00489, EC 4.1.1.11). Catalysed by tyrosine decarboxylase / aspartate 1-decarboxylase: A3L02_07045.

Name of this pathway: beta-Alanine metabolism - Thermococcus celer
KEGG pathway tce00410
Class: Metabolism > Metabolism of other amino acids
